Organism: Rattus norvegicus (translated from human by orthology)

Regulation collected from pathway and interaction resources:
Foxp3 regulates transcription of [this gene product] [HTRIdb; PMID 20554955]
Binding partners, no direction known: Cnot1 [HINT, IntAct; PMID 23232451, 26496610, 33961781, 36586408, 37460791]; Cnot10 [HINT, IntAct; PMID 23232451, 33961781, 36586408, 37460791]; Gpbp1l1 [HINT, HuRI, IntAct; PMID 33961781, 32296183]; Gpbp1l2 [HINT, HuRI, IntAct; PMID 33961781, 32296183]; LOC100361636 [HINT, HuRI, IntAct; PMID 33961781, 32296183]

Target: Cnot11
Identifier: B0BNA9
Protein name: CCR4-NOT transcription complex subunit 11